Acetoin degradation in Streptomyces alboflavus

Class: Ketone degradation. Proteins placed by automatic annotation (unreviewed entries).

Other members. Genes: acuC (SMD44_04929, A0A1Z1WG75)
